Pathway: Alanine, aspartate and glutamate metabolism - Sulfobacillus acidophilus TPY
KEGG pathway say00250
Organism: Sulfobacillus acidophilus TPY (Prokaryotes > Bacteria > Clostridia > Sulfobacillus)
Derived from the reference map by orthology, which does not show that the pathway is active here.
Class: Metabolism > Amino acid metabolism

[Reactions]
  4-Aminobutanoate <=> Succinate semialdehyde. 4-Aminobutanoate + 2-Oxoglutarate <=> Succinate semialdehyde + L-Glutamate (R01648, EC 2.6.1.19). Catalysed by 4-aminobutyrate aminotransferase: TPY_1155; 4-aminobutyrate aminotransferase / (S)-3-amino-2-methylpropionate transaminase / 5-aminovalerate transaminase: puuE (TPY_1859).
  L-Glutamate <=> Ammonia + 2-Oxoglutarate. L-Glutamate + NAD+ + H2O <=> 2-Oxoglutarate + Ammonia + NADH + H+ (R00243, EC 1.4.1.2). Catalysed by glutamate dehydrogenase: TPY_3504.
  L-Glutamate <=> Ammonia + 2-Oxoglutarate. L-Glutamate + NADP+ + H2O <=> 2-Oxoglutarate + Ammonia + NADPH + H+ (R00248, EC 1.4.1.13). Catalysed by glutamate synthase (NADPH) large chain: gltB (TPY_3029).
  L-Glutamine + 2-Oxoglutarate => L-Glutamate. 2 L-Glutamate + NADP+ <=> L-Glutamine + 2-Oxoglutarate + NADPH + H+ (R00114, EC 1.4.1.13). Catalysed by glutamate synthase (NADPH) large chain: gltB.
  L-Glutamate => L-Glutamine. ATP + L-Glutamate + Ammonia <=> ADP + Orthophosphate + L-Glutamine (R00253, EC 6.3.1.2). Catalysed by glutamine synthetase: glnA (TPY_0887), glnA (TPY_1054), glnA (TPY_1470).
  L-Glutamine => Ammonia + L-Glutamate. L-Glutamine + H2O <=> L-Glutamate + Ammonia (R00256, EC 3.5.1.2, 6.3.5.5). Catalysed by carbamoyl-phosphate synthase large subunit: carB (TPY_3445); carbamoyl-phosphate synthase small subunit: carA (TPY_3446); phosphoribosylformylglycinamidine synthase subunit PurQ / glutaminase: purL (TPY_0973).
  L-Glutamine => Carbamoyl phosphate. 2 ATP + L-Glutamine + HCO3- + H2O <=> 2 ADP + Orthophosphate + L-Glutamate + Carbamoyl phosphate (R00575, EC 6.3.5.5). Catalysed by carbamoyl-phosphate synthase large subunit: carB; carbamoyl-phosphate synthase small subunit: carA.
  L-Glutamine => D-Glucosamine 6-phosphate. L-Glutamine + D-Fructose 6-phosphate <=> L-Glutamate + D-Glucosamine 6-phosphate (R00768, EC 2.6.1.16). Catalysed by glutamine---fructose-6-phosphate transaminase (isomerizing): glmS (TPY_0878), TPY_2025.
  L-Glutamine => 5-Phosphoribosylamine. 5-Phosphoribosylamine + Diphosphate + L-Glutamate <=> L-Glutamine + 5-Phospho-alpha-D-ribose 1-diphosphate + H2O (R01072, EC 2.4.2.14). Catalysed by amidophosphoribosyltransferase: purF (TPY_0975).
  (S)-1-Pyrroline-5-carboxylate <=> L-Glutamate. (S)-1-Pyrroline-5-carboxylate + NAD+ + 2 H2O <=> L-Glutamate + NADH + H+ (R00707, EC 1.2.1.88). Catalysed by 1-pyrroline-5-carboxylate dehydrogenase: TPY_0154.
  (S)-1-Pyrroline-5-carboxylate <=> L-Glutamate. (S)-1-Pyrroline-5-carboxylate + NADP+ + 2 H2O <=> L-Glutamate + NADPH + H+ (R00708, EC 1.2.1.88). Catalysed by 1-pyrroline-5-carboxylate dehydrogenase: TPY_0154.
  Pyruvate => L-Alanine. L-Alanine + NAD+ + H2O <=> Pyruvate + Ammonia + NADH + H+ (R00396, EC 1.4.1.1). Catalysed by alanine dehydrogenase: ald (TPY_1590), ald (TPY_2853).
  L-Alanine => Pyruvate. L-Alanine + Glyoxylate <=> Pyruvate + Glycine (R00369, EC 2.6.1.44). Catalysed by alanine-glyoxylate transaminase / serine-glyoxylate transaminase / serine-pyruvate transaminase: TPY_0212, TPY_2944.
  L-Aspartate <=> Oxaloacetate. L-Aspartate + 2-Oxoglutarate <=> Oxaloacetate + L-Glutamate (R00355, EC 2.6.1.1). Catalysed by aspartate aminotransferase: aspB (TPY_3431).
  L-Aspartate => Oxaloacetate. L-Aspartate + H2O + Oxygen <=> Oxaloacetate + Ammonia + Hydrogen peroxide (R00357, EC 1.4.3.16). Catalysed by L-aspartate oxidase: nadB (TPY_3408).
  L-Aspartate <=> L-Asparagine. ATP + L-Aspartate + L-Glutamine + H2O <=> AMP + Diphosphate + L-Asparagine + L-Glutamate (R00578, EC 6.3.5.4). Catalysed by asparagine synthase (glutamine-hydrolysing): asnB (TPY_0727), asnB (TPY_1088).
  L-Aspartate => N6-(1,2-Dicarboxyethyl)-AMP. GTP + IMP + L-Aspartate <=> GDP + Orthophosphate + N6-(1,2-Dicarboxyethyl)-AMP (R01135, EC 6.3.4.4). Catalysed by adenylosuccinate synthase: purA (TPY_3808).
  N6-(1,2-Dicarboxyethyl)-AMP => Fumarate. N6-(1,2-Dicarboxyethyl)-AMP <=> Fumarate + AMP (R01083, EC 4.3.2.2). Catalysed by adenylosuccinate lyase: purB (TPY_0970).
  L-Aspartate => N-Carbamoyl-L-aspartate. Carbamoyl phosphate + L-Aspartate <=> Orthophosphate + N-Carbamoyl-L-aspartate (R01397, EC 2.1.3.2). Catalysed by aspartate carbamoyltransferase catalytic subunit: pyrB (TPY_3448).
  L-Aspartate => N-(L-Arginino)succinate. ATP + L-Citrulline + L-Aspartate <=> AMP + Diphosphate + N-(L-Arginino)succinate (R01954, EC 6.3.4.5). Catalysed by argininosuccinate synthase: argG (TPY_3038).
  N-(L-Arginino)succinate => Fumarate. N-(L-Arginino)succinate <=> Fumarate + L-Arginine (R01086, EC 4.3.2.1). Catalysed by argininosuccinate lyase: argH (TPY_3039).
